L-arginine biosynthesis in Saccharothrix variisporea

Class: Amino-acid biosynthesis. Proteins placed by automatic annotation (unreviewed entries).

Sub-pathway: N(2)-acetyl-L-ornithine from L-glutamate
Step 1 of 4: amino-acid N-acetyltransferase (EC 2.3.1.1); glutamate N-acetyltransferase (EC 2.3.1.35). Genes: argJ (DFJ66_6835, A0A495XGB6)
  L-glutamate + acetyl-CoA = N-acetyl-L-glutamate + CoA + H(+) [RHEA:24292]
  N(2)-acetyl-L-ornithine + L-glutamate = N-acetyl-L-glutamate + L-ornithine [RHEA:15349]
Step 2 of 4: acetylglutamate kinase (EC 2.7.2.8). Genes: argB (DFJ66_6836, A0A495XHK6)
  N-acetyl-L-glutamate + ATP = N-acetyl-L-glutamyl 5-phosphate + ADP [RHEA:14629]
Step 3 of 4: N-acetyl-gamma-glutamyl-phosphate reductase (EC 1.2.1.38). Genes: argC (DFJ66_6834, A0A495XGR4), argC (DFJ66_8193, A0A495XMG0)
  N-acetyl-L-glutamate 5-semialdehyde + phosphate + NADP(+) = N-acetyl-L-glutamyl 5-phosphate + NADPH + H(+) [RHEA:21588]
Step 4 of 4: acetylornithine transaminase (EC 2.6.1.11). Genes: argD (DFJ66_6837, A0A495XM22)
  N(2)-acetyl-L-ornithine + 2-oxoglutarate = N-acetyl-L-glutamate 5-semialdehyde + L-glutamate [RHEA:18049]

Sub-pathway: carbamoyl phosphate from bicarbonate
Step 1 of 1: carbamoyl-phosphate synthase (glutamine-hydrolyzing) (EC 6.3.5.5). Genes: carA (DFJ66_7172, A0A495XKW2)
  hydrogencarbonate + L-glutamine + 2 ATP + H2O = carbamoyl phosphate + L-glutamate + 2 ADP + phosphate + 2 H(+) [RHEA:18633]
  L-glutamine + H2O = L-glutamate + NH4(+) [RHEA:15889]
Step 1 of 1: carbamoyl-phosphate synthase (glutamine-hydrolyzing) (EC 6.3.5.5); carbamoyl-phosphate synthase (ammonia) (EC 6.3.4.16). Genes: carB (DFJ66_7173, A0A495XLM9)
  hydrogencarbonate + L-glutamine + 2 ATP + H2O = carbamoyl phosphate + L-glutamate + 2 ADP + phosphate + 2 H(+) [RHEA:18633]
  hydrogencarbonate + NH4(+) + 2 ATP = carbamoyl phosphate + 2 ADP + phosphate + 2 H(+) [RHEA:18029]

Sub-pathway: L-arginine from L-ornithine and carbamoyl phosphate
Step 2 of 3: argininosuccinate synthase (EC 6.3.4.5). Genes: argG (DFJ66_2250, A0A495X545)
  L-citrulline + L-aspartate + ATP = 2-(N(omega)-L-arginino)succinate + AMP + diphosphate + H(+) [RHEA:10932]
Step 3 of 3: argininosuccinate lyase (EC 4.3.2.1). Genes: argH (DFJ66_6841, A0A495XHH7)
  2-(N(omega)-L-arginino)succinate = fumarate + L-arginine [RHEA:24020]

Not placed at a step:
Other members. Genes: argR (DFJ66_6839, A0A495XJZ8), DFJ66_6840 (A0A495XKI4)
